One subsystem of 698961.3 (emmamglass/Gardnerella_Pangenome), a genome-scale metabolic model of Gardnerella bretellae: 3 reactions and 3 genes.
The model file names no subsystems; reactions are grouped by the subsystem or pathway that their identifiers have in BiGG, VMH, KEGG or MetaCyc, so a group may be only a fragment of its pathway.
Gene identifiers with a prefix, such as gvh:HMPREF9231_0053, appear to be sequence matches in KEGG and can belong to other species.

reaction | equation | compartment | EC | gene rule | PMID
Hexokinase | D-Glucose + ATP ⇌ D-glucose-6-phosphate + ADP + H+ | cytosol | 2.7.1.1, 2.7.1.2 | gvh:HMPREF9231_0053 | -
1D-myo-inositol-3-phosphate lyase (isomerizing) | 6-O-phosphonato-alpha-D-glucopyranose → Inositol 3-phosphate | cytosol | 5.5.1.4 | gva:HMPREF0424_1276 | -
Myo-Inositol-1(Or 4)-Monophosphatase | H2O + Inositol 3-phosphate → Phosphate + L-Inositol | cytosol | 3.1.3.25 | gva:HMPREF0424_0896 | -

Genes: gvh:HMPREF9231_0053, gva:HMPREF0424_1276, gva:HMPREF0424_0896

Subsystem: Streptomycin biosynthesis